# Cornified envelope formation - Phocaeicola dorei HS1_L_1_B_010
KEGG pathway bdo04382
Organism: Phocaeicola dorei HS1_L_1_B_010 (Prokaryotes > Bacteria > Bacteroidota > Phocaeicola)
The steps and any description are KEGG's general ones. This genome's genes are matched to them by orthology.
Class: Organismal Systems > Development and regeneration

## Genes
* EL88_09125: 2-amino-3-ketobutyrate CoA ligase [K00654; EC 2.3.1.50]
* EL88_09325: aminopeptidase [K01372; EC 3.4.22.40]
* EL88_21100: histidine ammonia-lyase [K01745; EC 4.3.1.3]
